Chorismate biosynthesis in Thermosediminibacter litoriperuensis

Class: Metabolic intermediate biosynthesis. Proteins placed by automatic annotation (unreviewed entries).

Sub-pathway: chorismate from D-erythrose 4-phosphate and phosphoenolpyruvate
Step 2 of 7: 3-dehydroquinate synthase (EC 4.2.3.4). Genes: aroB (LZ11_01398, A0A5S5ASK6)
  7-phospho-2-dehydro-3-deoxy-D-arabino-heptonate = 3-dehydroquinate + phosphate [RHEA:21968]
Step 3 of 7: 3-dehydroquinate dehydratase (EC 4.2.1.10). Genes: aroQ (LZ11_01834, A0A5S5ALA1)
  3-dehydroquinate = 3-dehydroshikimate + H2O [RHEA:21096]
Step 4 of 7: shikimate dehydrogenase (NADP(+)) (EC 1.1.1.25). Genes: aroE (LZ11_00804, A0A5S5AVJ1)
  shikimate + NADP(+) = 3-dehydroshikimate + NADPH + H(+) [RHEA:17737]
Step 5 of 7: shikimate kinase (EC 2.7.1.71). Genes: aroK (LZ11_01833, A0A5S5AKP8)
  shikimate + ATP = 3-phosphoshikimate + ADP + H(+) [RHEA:13121]
Step 6 of 7: 3-phosphoshikimate 1-carboxyvinyltransferase (EC 2.5.1.19). Genes: aroA (LZ11_01065, A0A5S5AW33)
  3-phosphoshikimate + phosphoenolpyruvate = 5-O-(1-carboxyvinyl)-3-phosphoshikimate + phosphate [RHEA:21256]
Step 7 of 7: chorismate synthase (EC 4.2.3.5). Genes: aroC (LZ11_01399, A0A5S5AQ87)
  5-O-(1-carboxyvinyl)-3-phosphoshikimate = chorismate + phosphate [RHEA:21020]
